MapMan bin: Amino acid metabolism > degradation > arginine > urease accessory protein activities > urease accessory protein (ureD)
Species: Arabidopsis thaliana
Database: MapMan bin assignment (PLAZA 5.0)
Identifier: 4.2.1.3.1
Parent bin: Amino acid metabolism > degradation > arginine > urease accessory protein activities

Genes assigned to this bin (1):
- URED (urease accessory protein D)
